# Folate biosynthesis - Methylorubrum extorquens DM4
KEGG pathway mdi00790
Organism: Methylorubrum extorquens DM4 (Prokaryotes > Bacteria > Alphaproteobacteria > Methylorubrum)
Projected from a reference pathway through KEGG orthologs, so not all of it need apply to this organism.
Class: Metabolism > Metabolism of cofactors and vitamins

[PreQ1 biosynthesis, GTP => 7-Aminomethyl-7-deazaguanine (module M00988, complete in this genome)]
1. GTP => Formamidopyrimidine nucleoside triphosphate. GTP + H2O <=> Formamidopyrimidine nucleoside triphosphate (R00428, EC 3.5.4.16). Catalysed by GTP cyclohydrolase IA: folE (METDI3046).
2. Formamidopyrimidine nucleoside triphosphate => 2,5-Diaminopyrimidine nucleoside triphosphate. Formamidopyrimidine nucleoside triphosphate + H2O <=> 2,5-Diaminopyrimidine nucleoside triphosphate + Formate (R05046, EC 3.5.4.16). Catalysed by GTP cyclohydrolase IA: folE.
3. 2,5-Diaminopyrimidine nucleoside triphosphate <=> 2,5-Diamino-6-(5'-triphosphoryl-3',4'-trihydroxy-2'-oxopentyl)-amino-4-oxopyrimidine (R05048, EC 3.5.4.16). Catalysed by GTP cyclohydrolase IA: folE.
4. 2,5-Diamino-6-(5'-triphosphoryl-3',4'-trihydroxy-2'-oxopentyl)-amino-4-oxopyrimidine => 7,8-Dihydroneopterin 3'-triphosphate. 7,8-Dihydroneopterin 3'-triphosphate + H2O <=> 2,5-Diamino-6-(5'-triphosphoryl-3',4'-trihydroxy-2'-oxopentyl)-amino-4-oxopyrimidine (R04639, EC 3.5.4.16). Catalysed by GTP cyclohydrolase IA: folE.
5. 7,8-Dihydroneopterin 3'-triphosphate => 6-Carboxy-5,6,7,8-tetrahydropterin. 7,8-Dihydroneopterin 3'-triphosphate + H2O <=> 6-Carboxy-5,6,7,8-tetrahydropterin + Acetaldehyde + Triphosphate (R09959, EC 4.1.2.50). Catalysed by 6-pyruvoyltetrahydropterin/6-carboxytetrahydropterin synthase: ptpS (METDI1809).
6. 6-Carboxy-5,6,7,8-tetrahydropterin => 7-Carboxy-7-carbaguanine. 6-Carboxy-5,6,7,8-tetrahydropterin <=> 7-Carboxy-7-carbaguanine + Ammonia (R10002, EC 4.3.99.3). Catalysed by 7-carboxy-7-deazaguanine synthase: METDI1804.
7. 7-Carboxy-7-carbaguanine => 7-Cyano-7-carbaguanine. 2 ATP + Ammonia + 7-Carboxy-7-carbaguanine <=> 2 AMP + 2 Diphosphate + 7-Cyano-7-carbaguanine (R09978, EC 6.3.4.20). Catalysed by 7-cyano-7-deazaguanine synthase: exsB (METDI1810).
8. 7-Cyano-7-carbaguanine => 7-Aminomethyl-7-carbaguanine. 7-Aminomethyl-7-carbaguanine + 2 NADP+ <=> 7-Cyano-7-carbaguanine + 2 NADPH + 2 H+ (R07605, EC 1.7.1.13). Catalysed by 7-cyano-7-deazaguanine reductase: METDI3550.

[Molybdenum cofactor biosynthesis, GTP => molybdenum cofactor (module M00880, complete in this genome)]
1. GTP => (8S)-3',8-Cyclo-7,8-dihydroguanosine 5'-triphosphate. GTP + S-Adenosyl-L-methionine + Reduced acceptor <=> (8S)-3',8-Cyclo-7,8-dihydroguanosine 5'-triphosphate + 5'-Deoxyadenosine + L-Methionine + Acceptor (R09394, EC 4.1.99.22). Catalysed by GTP 3',8-cyclase: moaA (METDI3409).
2. (8S)-3',8-Cyclo-7,8-dihydroguanosine 5'-triphosphate => Precursor Z. (8S)-3',8-Cyclo-7,8-dihydroguanosine 5'-triphosphate + H2O <=> Precursor Z + Diphosphate (R11372, EC 4.6.1.17). Catalysed by cyclic pyranopterin monophosphate synthase: moaC (METDI5724).
3. Precursor Z => Molybdopterin. Precursor Z + 2 Thiocarboxy-[sulfur-carrier protein] <=> Molybdopterin + 2 Sulfur-carrier protein (R09395, EC 2.8.1.12). Catalysed by molybdopterin synthase catalytic subunit: moaE (METDI2169).
4. Molybdopterin => Adenylated molybdopterin. ATP + Molybdopterin <=> Diphosphate + Adenylated molybdopterin (R09726, EC 2.7.7.75). Catalysed by molybdopterin adenylyltransferase: moaB (METDI1143).
5. Adenylated molybdopterin => Molybdoenzyme molybdenum cofactor. Adenylated molybdopterin + Molybdate <=> Molybdoenzyme molybdenum cofactor + AMP + H2O (R09735, EC 2.10.1.1). Catalysed by molybdopterin molybdotransferase: METDI3613, METDI3614, METDI3616, METDI5725.

[Tetrahydrofolate biosynthesis, GTP => THF (module M00126, partly present)]
1. GTP => Formamidopyrimidine nucleoside triphosphate. Reaction R00428 (folE), as in step 1 of module M00988.
2. Formamidopyrimidine nucleoside triphosphate => 2,5-Diaminopyrimidine nucleoside triphosphate. Reaction R05046 (folE), as in step 2 of module M00988.
3. 2,5-Diaminopyrimidine nucleoside triphosphate => 2,5-Diamino-6-(5'-triphosphoryl-3',4'-trihydroxy-2'-oxopentyl)-amino-4-oxopyrimidine. Reaction R05048 (folE), as in step 3 of module M00988.
4. 2,5-Diamino-6-(5'-triphosphoryl-3',4'-trihydroxy-2'-oxopentyl)-amino-4-oxopyrimidine => 7,8-Dihydroneopterin 3'-triphosphate. Reaction R04639 (folE), as in step 4 of module M00988.
5. 7,8-Dihydroneopterin 3'-triphosphate => Dihydroneopterin phosphate. Reaction R04638. No gene is listed for this step.
6. Dihydroneopterin phosphate => 7,8-Dihydroneopterin. Reaction R04621. No gene is listed for this step.
7. 7,8-Dihydroneopterin => 6-(Hydroxymethyl)-7,8-dihydropterin. 7,8-Dihydroneopterin <=> Glycolaldehyde + 6-(Hydroxymethyl)-7,8-dihydropterin (R03504, EC 4.1.2.25). Catalysed by 7,8-dihydroneopterin aldolase/epimerase/oxygenase: folB (METDI2496).
8. 6-(Hydroxymethyl)-7,8-dihydropterin => 6-Hydroxymethyl-7,8-dihydropterin diphosphate. ATP + 6-(Hydroxymethyl)-7,8-dihydropterin <=> AMP + 6-Hydroxymethyl-7,8-dihydropterin diphosphate (R03503, EC 2.7.6.3). Catalysed by 2-amino-4-hydroxy-6-hydroxymethyldihydropteridine diphosphokinase: folK (METDI2495).
9. From the product of step 7: 6-(Hydroxymethyl)-7,8-dihydropterin => Dihydropteroate. 6-(Hydroxymethyl)-7,8-dihydropterin + 4-Aminobenzoate <=> Dihydropteroate + H2O (R03066, EC 2.5.1.15). Catalysed by dihydropteroate synthase: folP (METDI2497).
10. From the product of step 8: 6-Hydroxymethyl-7,8-dihydropterin diphosphate => Dihydropteroate. 6-Hydroxymethyl-7,8-dihydropterin diphosphate + 4-Aminobenzoate <=> Diphosphate + Dihydropteroate (R03067, EC 2.5.1.15). Catalysed by dihydropteroate synthase: folP.
11. Dihydropteroate => Dihydrofolate. ATP + Dihydropteroate + L-Glutamate <=> ADP + Orthophosphate + Dihydrofolate (R02237, EC 6.3.2.12, 6.3.2.17). Catalysed by dihydrofolate synthase / folylpolyglutamate synthase: folC (METDI5480).
12. Dihydrofolate <=> Tetrahydrofolate. Tetrahydrofolate + NAD+ <=> Dihydrofolate + NADH + H+ (R00936, EC 1.5.1.3). Catalysed by dihydrofolate reductase: dfrA (METDI3418). Alternatively: Tetrahydrofolate + NADP+ <=> Dihydrofolate + NADPH + H+ (R00939, EC 1.5.1.3). Catalysed by dihydrofolate reductase: dfrA.

[Further reactions]
GTP => 2,5-Diamino-6-(5-phospho-D-ribosylamino)pyrimidin-4(3H)-one. GTP + 4 H2O <=> Formate + 2,5-Diamino-6-(5-phospho-D-ribosylamino)pyrimidin-4(3H)-one + 2 Orthophosphate (R00425, EC 3.5.4.25). Catalysed by 3,4-dihydroxy 2-butanone 4-phosphate synthase / GTP cyclohydrolase II: ribAB (METDI3762).
7,8-Dihydroneopterin 3'-triphosphate => 6-Pyruvoyltetrahydropterin. 7,8-Dihydroneopterin 3'-triphosphate <=> 6-Pyruvoyltetrahydropterin + Triphosphate (R04286, EC 4.2.3.12). Catalysed by 6-pyruvoyltetrahydropterin/6-carboxytetrahydropterin synthase: ptpS.
7,8-Dihydroneopterin => 7,8-Dihydroxanthopterin. 7,8-Dihydroneopterin + Oxygen <=> 7,8-Dihydroxanthopterin + Formate + Glycolaldehyde (R11037, EC 1.13.11.81). Catalysed by 7,8-dihydroneopterin aldolase/epimerase/oxygenase: folB.
7,8-Dihydroneopterin <=> 7,8-Dihydromonapterin (R11073, EC 5.1.99.8). Catalysed by 7,8-dihydroneopterin aldolase/epimerase/oxygenase: folB.
4-(beta-D-Ribofuranosyl)aniline 5'-phosphate + 6-Hydroxymethyl-7,8-dihydropterin diphosphate => N-[(7,8-Dihydropterin-6-yl)methyl]-4-(beta-D-ribofuranosyl)aniline 5'-phosphate. 6-Hydroxymethyl-7,8-dihydropterin diphosphate + 4-(beta-D-Ribofuranosyl)aniline 5'-phosphate <=> N-[(7,8-Dihydropterin-6-yl)methyl]-4-(beta-D-ribofuranosyl)aniline 5'-phosphate + Diphosphate (R10339, EC 2.5.1.105). Catalysed by 7,8-dihydropterin-6-yl-methyl-4-(beta-D-ribofuranosyl)aminobenzene 5'-phosphate synthase: METDI4926.
Dihydrofolate <=> Folate. Dihydrofolate + NAD+ <=> Folate + NADH + H+ (R02235, EC 1.5.1.3). Catalysed by dihydrofolate reductase: dfrA.
Folate => Tetrahydrofolate. Tetrahydrofolate + 2 NAD+ <=> Folate + 2 NADH + 2 H+ (R00937, EC 1.5.1.3). Catalysed by dihydrofolate reductase: dfrA.
Tetrahydrofolate <=> THF-L-glutamate. ATP + Tetrahydrofolate + L-Glutamate <=> ADP + Orthophosphate + THF-L-glutamate (R00942, EC 6.3.2.17). Catalysed by dihydrofolate synthase / folylpolyglutamate synthase: folC.
Folate => Tetrahydrofolate. Tetrahydrofolate + 2 NADP+ <=> Folate + 2 NADPH + 2 H+ (R00940, EC 1.5.1.3). Catalysed by dihydrofolate reductase: dfrA.
Dihydrofolate <=> Folate. Dihydrofolate + NADP+ <=> Folate + NADPH + H+ (R02236, EC 1.5.1.3). Catalysed by dihydrofolate reductase: dfrA.
4a-Hydroxytetrahydrobiopterin => Dihydrobiopterin. 4a-Hydroxytetrahydrobiopterin <=> Dihydrobiopterin + H2O (R04734, EC 4.2.1.96). Catalysed by 4a-hydroxytetrahydrobiopterin dehydratase: METDI2488.
7,8-Dihydrobiopterin => Tetrahydrobiopterin. Tetrahydrobiopterin + NADP+ <=> 7,8-Dihydrobiopterin + NADPH + H+ (R11765, EC 1.5.1.3). Catalysed by dihydrofolate reductase: dfrA.
Molybdoenzyme molybdenum cofactor => Guanylyl molybdenum cofactor. Molybdoenzyme molybdenum cofactor + GTP <=> Guanylyl molybdenum cofactor + Diphosphate (R11581, EC 2.7.7.77). Catalysed by molybdenum cofactor guanylyltransferase: mobA (METDI5616).
Chorismate => 4-Amino-4-deoxychorismate. Chorismate + L-Glutamine <=> 4-Amino-4-deoxychorismate + L-Glutamate (R01716, EC 2.6.1.85). Catalysed by para-aminobenzoate synthetase component II: pabA (METDI4894); para-aminobenzoate synthetase component I: METDI4895.
7,8-Dihydromethanopterin => 5,6,7,8-Tetrahydromethanopterin. 5,6,7,8-Tetrahydromethanopterin + NADP+ <=> 7,8-Dihydromethanopterin + H+ + NADPH (R03388, EC 1.5.1.47). Catalysed by dihydromethanopterin reductase: dmrA (METDI4922).
5-Phospho-alpha-D-ribose 1-diphosphate + 4-Hydroxybenzoate => 4-(beta-D-Ribofuranosyl)phenol 5'-phosphate. 5-Phospho-alpha-D-ribose 1-diphosphate + 4-Hydroxybenzoate <=> 4-(beta-D-Ribofuranosyl)phenol 5'-phosphate + CO2 + Diphosphate (R11102, EC 2.4.2.54). Catalysed by beta-ribofuranosylaminobenzene 5'-phosphate synthase: mptG (METDI2512).
THF-polyglutamate <=> THF-polyglutamate. ATP + THF-polyglutamate(n) + L-Glutamate <=> ADP + Orthophosphate + THF-polyglutamate(n+1) (R04241, EC 6.3.2.17). Catalysed by dihydrofolate synthase / folylpolyglutamate synthase: folC.

[Compounds on the reference map, across all species]
GTP; Tetrahydrofolate; 5-Phospho-alpha-D-ribose 1-diphosphate; 4-Hydroxybenzoate; Chorismate; Glycolaldehyde; Dihydrobiopterin; Tetrahydrobiopterin; Dihydrofolate; Folate; 4-Aminobenzoate; Sepiapterin; Dihydropteroate; 5,6,7,8-Tetrahydromethanopterin; 6-(Hydroxymethyl)-7,8-dihydropterin; 2,5-Diamino-6-(5-phospho-D-ribosylamino)pyrimidin-4(3H)-one; Pyrimidodiazepine; 7,8-Dihydrobiopterin; THF-polyglutamate; 6-Pyruvoyltetrahydropterin; 6-Lactoyl-5,6,7,8-tetrahydropterin; 6-Hydroxymethyl-7,8-dihydropterin diphosphate; 7,8-Dihydroneopterin; 7,8-Dihydroneopterin 3'-triphosphate; Formamidopyrimidine nucleoside triphosphate; 2,5-Diaminopyrimidine nucleoside triphosphate; Molybdopterin; Dihydroneopterin phosphate; Neopterin; 7,8-Dihydromethanopterin; 2,5-Diamino-6-(5'-triphosphoryl-3',4'-trihydroxy-2'-oxopentyl)-amino-4-oxopyrimidine; Biopterin; THF-L-glutamate; 4-Amino-4-deoxychorismate; 4a-Hydroxytetrahydrobiopterin; 7-Cyano-7-carbaguanine; 7-Aminomethyl-7-carbaguanine; Molybdoenzyme molybdenum cofactor; Precursor Z; Tetrahydrosarcinapterin; Adenylated molybdopterin; Guanylyl molybdenum cofactor; 6-Carboxy-5,6,7,8-tetrahydropterin; 7-Carboxy-7-carbaguanine; L-threo-Tetrahydrobiopterin; 4-(beta-D-Ribofuranosyl)aniline 5'-phosphate; N-[(7,8-Dihydropterin-6-yl)methyl]-4-(beta-D-ribofuranosyl)aniline 5'-phosphate; 7,8-Dihydroneopterin 2'-phosphate; 7,8-Dihydroneopterin 2',3'-cyclic phosphate; 5,6,7,8-Tetrahydromonapterin; 7,8-Dihydromonapterin; 7,8-Dihydroxanthopterin; 7,8-Dihydromonapterin 3'-triphosphate; 4-(beta-D-Ribofuranosyl)phenol 5'-phosphate; (8S)-3',8-Cyclo-7,8-dihydroguanosine 5'-triphosphate; Cytidylyl molybdenum cofactor; Thio-molybdenum cofactor; 6-(1'-Hydroxy-2'-oxopropyl)-tetrahydropterin

[Modules complete in this genome]
Molybdenum cofactor biosynthesis, GTP => molybdenum cofactor (M00880)
PreQ1 biosynthesis, GTP => 7-Aminomethyl-7-deazaguanine (M00988)

[Related pathways]
Purine metabolism; Benzoate degradation; Phenylalanine, tyrosine and tryptophan biosynthesis; One carbon pool by folate; Methane metabolism
